Pathway: Nucleotide excision repair - Vermiphilus pyriformis
KEGG pathway vpm03420
Organism: Vermiphilus pyriformis (Prokaryotes > Bacteria > Bacteria incertae sedis > Vermiphilus)
Derived from the reference map by orthology, which does not show that the pathway is active here.
Class: Genetic Information Processing > Replication and repair

Genes
  uvrA (KG892_00440): excinuclease ABC subunit UvrA [K03701]
  uvrB (KG892_04240): excinuclease ABC subunit UvrB [K03702]
  KG892_02915: GIY-YIG nuclease family protein [K03703]
  KG892_04995: UvrD-helicase domain-containing protein [K03657; EC 5.6.2.4]
